A KEGG organism pathway
Organism: Candidatus Desulfobacillus denitrificans (Prokaryotes > Bacteria > Betaproteobacteria > Desulfobacillus)
The steps and any description are KEGG's general ones. This genome's genes are matched to them by orthology.

[Reactions]
  1D-myo-Inositol 3-phosphate => myo-Inositol. 1D-myo-Inositol 3-phosphate + H2O <=> myo-Inositol + Orthophosphate (R01187, EC 3.1.3.25). Catalysed by myo-inositol-1(or 4)-monophosphatase: DSYM_14830, DSYM_24880.
  Inositol 1-phosphate => myo-Inositol. Inositol 1-phosphate + H2O <=> myo-Inositol + Orthophosphate (R01185, EC 3.1.3.25). Catalysed by myo-inositol-1(or 4)-monophosphatase: DSYM_14830, DSYM_24880.
  Glycerone phosphate => D-Glyceraldehyde 3-phosphate. D-Glyceraldehyde 3-phosphate <=> Glycerone phosphate (R01015, EC 5.3.1.1). Catalysed by triosephosphate isomerase (TIM): DSYM_20560.
  myo-Inositol 4-phosphate => myo-Inositol. myo-Inositol 4-phosphate + H2O <=> myo-Inositol + Orthophosphate (R01186, EC 3.1.3.25). Catalysed by myo-inositol-1(or 4)-monophosphatase: DSYM_14830, DSYM_24880.

Name of this pathway: Inositol phosphate metabolism - Candidatus Desulfobacillus denitrificans
KEGG pathway ddz00562
Class: Metabolism > Carbohydrate metabolism
